# C5-Branched dibasic acid metabolism - Citrobacter sedlakii
KEGG pathway csed00660
Organism: Citrobacter sedlakii (Prokaryotes > Bacteria > Enterobacteria > Citrobacter)
Derived from the reference map by orthology, which does not show that the pathway is active here.
Class: Metabolism > Carbohydrate metabolism

Isoleucine biosynthesis, pyruvate => 2-oxobutanoate (module M00535, partly present):
Step 1: Pyruvate => (R)-2-Methylmalate. Reaction R07399. No gene is listed for this step.
Step 2: (R)-2-Methylmalate <=> 2-Methylmaleate. (R)-2-Methylmalate <=> 2-Methylmaleate + H2O (R03896, EC 4.2.1.35). Catalysed by 3-isopropylmalate/(R)-2-methylmalate dehydratase large subunit: leuC (JY391_17965); 3-isopropylmalate/(R)-2-methylmalate dehydratase small subunit: leuD (JY391_17970).
Step 3: 2-Methylmaleate <=> D-erythro-3-Methylmalate. 2-Methylmaleate + H2O <=> D-erythro-3-Methylmalate (R03898, EC 4.2.1.35). Catalysed by 3-isopropylmalate/(R)-2-methylmalate dehydratase large subunit: leuC; 3-isopropylmalate/(R)-2-methylmalate dehydratase small subunit: leuD.
Step 4: D-erythro-3-Methylmalate <=> 2-Oxobutanoate. 2-Oxobutanoate + CO2 + NADH + H+ <=> D-erythro-3-Methylmalate + NAD+ (R00994, EC 1.1.1.85). Catalysed by 3-isopropylmalate dehydrogenase: leuB (JY391_17960).

Further reactions:
* Pyruvate => (S)-2-Acetolactate. (S)-2-Acetolactate + CO2 <=> 2 Pyruvate (R00226, EC 2.2.1.6). Catalysed by acetolactate synthase I/II/III large subunit: ilvB (JY391_00150), ilvI (JY391_17940), JY391_22215; acetolactate synthase I/III small subunit: ilvN (JY391_00155), ilvN (JY391_17935); acetolactate synthase II small subunit: ilvM (JY391_22210).
* L-threo-3-Methylaspartate <=> L-Glutamate (R00262, EC 5.4.99.1). Catalysed by methylaspartate mutase sigma subunit: JY391_14735; methylaspartate mutase epsilon subunit: JY391_14745.
* Itaconate <=> Itaconyl-CoA. ATP + Itaconate + CoA <=> ADP + Orthophosphate + Itaconyl-CoA (R02404, EC 6.2.1.5). Catalysed by succinyl-CoA synthetase alpha subunit: sucD (JY391_14795); succinyl-CoA synthetase beta subunit: sucC (JY391_14800).
* L-threo-3-Methylaspartate => Mesaconate. L-threo-3-Methylaspartate <=> Mesaconate + Ammonia (R03696, EC 4.3.1.2). Catalysed by methylaspartate ammonia-lyase: JY391_14750.

Compounds on the reference map, across all species:
Pyruvate; Acetyl-CoA; L-Glutamate; 2-Oxoglutarate; Acetate; Glyoxylate; Propanoyl-CoA; 2-Oxobutanoate; cis-Aconitate; Itaconate; Itaconyl-CoA; 4-Methylene-L-glutamate; (R)-Acetoin; (3S)-Citramalyl-CoA; 4-Methylene-L-glutamine; Mesaconate; 2-Methylmaleate; trans-Aconitate; (R)-2-Methylmalate; (S)-2-Methylmalate; 2-Hydroxyglutarate; Propanoyl phosphate; L-threo-3-Methylaspartate; (S)-2-Acetolactate; L-erythro-3-Methylmalyl-CoA; 2-Methylfumaryl-CoA; L-threo-3-Methylmalate; Methyloxaloacetate; D-threo-3-Methylmalate; D-erythro-3-Methylmalate; Parapyruvate; 4-Hydroxy-4-methylglutamate; 4-Methylene-2-oxoglutarate; 4-Methyl-L-glutamate; 2-Hydroxyparaconate

Related pathways:
* Glycolysis / Gluconeogenesis; Citrate cycle (TCA cycle); Alanine, aspartate and glutamate metabolism; Valine, leucine and isoleucine biosynthesis; Pyruvate metabolism; Propanoate metabolism; Nicotinate and nicotinamide metabolism
